MapMan bin: Lipid metabolism > glycerolipid biosynthesis > phosphatidate > diacylglycerol kinase
Species: Triticum aestivum
Database: MapMan bin assignment (PLAZA 5.0)
Identifier: 5.2.1.4
Parent bin: Lipid metabolism > glycerolipid biosynthesis > phosphatidate

Genes assigned to this bin (24):
LOC123079389 LOC123170046 LOC123119661 LOC123102460 LOC123128696 LOC123147173 LOC123047244 LOC123190897 LOC123119972 LOC123110919 LOC123053623 LOC123102748 LOC123138883 LOC123145826 LOC123163707 LOC123055040 LOC123181820 LOC123062258 LOC123156003 LOC123110637 LOC123159740 LOC123135030 LOC123130282 LOC123071015
